# Predicted complex ATE1-DPH3-QKI-REG4
Organism: Homo sapiens
Complex Portal accession: CPX-21459

Components:
- ATE1 (Arginyl-tRNA--protein transferase 1, UniProt O95260)
- DPH3 (Diphthamide biosynthesis protein 3, UniProt Q96FX2)
- QKI (KH domain-containing RNA-binding protein QKI, UniProt Q96PU8)
- REG4 (Regenerating islet-derived protein 4, UniProt Q9BYZ8)

hu.MAP: huMAP3_06612.1
Evidence: machine learning method evidence used in automatic assertion (ECO:0008004)